UMP biosynthesis via de novo pathway in Salipaludibacillus keqinensis

Class: Pyrimidine metabolism. Proteins placed by automatic annotation (unreviewed entries).

Sub-pathway: (S)-dihydroorotate from bicarbonate
Step 1 of 3: carbamoyl-phosphate synthase (glutamine-hydrolyzing) (EC 6.3.5.5); glutaminase (EC 3.5.1.2). Genes: carA (CR194_08435, A0A323TI47), carA (CR194_06370, A0A323TZW2)
  hydrogencarbonate + L-glutamine + 2 ATP + H2O = carbamoyl phosphate + L-glutamate + 2 ADP + phosphate + 2 H(+) [RHEA:18633]
  L-glutamine + H2O = L-glutamate + NH4(+) [RHEA:15889]
Step 1 of 3: carbamoyl-phosphate synthase (glutamine-hydrolyzing) (EC 6.3.5.5); carbamoyl-phosphate synthase (ammonia) (EC 6.3.4.16). Genes: carB (CR194_08430, A0A323TG13), carB (CR194_06375, A0A323TM76)
  hydrogencarbonate + L-glutamine + 2 ATP + H2O = carbamoyl phosphate + L-glutamate + 2 ADP + phosphate + 2 H(+) [RHEA:18633]
  hydrogencarbonate + NH4(+) + 2 ATP = carbamoyl phosphate + 2 ADP + phosphate + 2 H(+) [RHEA:18029]
Step 2 of 3: aspartate carbamoyltransferase (EC 2.1.3.2). Genes: pyrB (CR194_08445, A0A323TDV1)
  carbamoyl phosphate + L-aspartate = N-carbamoyl-L-aspartate + phosphate + H(+) [RHEA:20013]
Step 3 of 3: dihydroorotase (EC 3.5.2.3). Genes: pyrC (CR194_08440, A0A323TDN7)
  (S)-dihydroorotate + H2O = N-carbamoyl-L-aspartate + H(+) [RHEA:24296]

Sub-pathway: orotate from (S)-dihydroorotate (NAD(+) route)
Step 1 of 1: dihydroorotate dehydrogenase (NAD(+)) (EC 1.3.1.14). Genes: pyrD (CR194_08420, A0A323TH33)
  (S)-dihydroorotate + NAD(+) = orotate + NADH + H(+) [RHEA:13513]
  (S)-dihydroorotate + A = orotate + AH2 [RHEA:18073]

Sub-pathway: UMP from orotate
Step 1 of 2: orotate phosphoribosyltransferase (EC 2.4.2.10). Genes: pyrE (CR194_08410, A0A323TCY5)
  orotidine 5'-phosphate + diphosphate = orotate + 5-phospho-alpha-D-ribose 1-diphosphate [RHEA:10380]
Step 2 of 2: orotidine-5'-phosphate decarboxylase (EC 4.1.1.23). Genes: pyrF (CR194_08415, A0A323TKV1)
  orotidine 5'-phosphate + H(+) = UMP + CO2 [RHEA:11596]

Not placed at a step:
Other members. Genes: pyrK (CR194_08425, A0A323TUS7)
